# Lipid metabolism > glycerolipid biosynthesis > phosphatidylethanolamine > mitochondrial phosphatidylserine decarboxylation pathway > phosphatidylserine-transfer-dependent route > UPS2-Mdm35 phospholipid transfer complex > component Mdm35

Organism: Gossypium hirsutum
Source: MapMan bin assignment (PLAZA 5.0)

Genes assigned to this bin (2):
- Gohir.A07G021200
- Gohir.D07G020900

Identifier: 5.2.4.3.1.1.2
Parent bin: Lipid metabolism > glycerolipid biosynthesis > phosphatidylethanolamine > mitochondrial phosphatidylserine decarboxylation pathway > phosphatidylserine-transfer-dependent route > UPS2-Mdm35 phospholipid transfer complex
